Organism: Allobosea lupini. Proteins placed by automatic annotation (unreviewed entries).

Other members. Genes: lspA (SAMN04515666_102692, A0A1H7M2Y6), lspA (SAMN04515666_1046, A0A1H7QJ37)

Pathway: lipoprotein biosynthesis (signal peptide cleavage) (protein modification) in Allobosea lupini.
